A KEGG organism pathway
Organism: Methylobacterium tardum (Prokaryotes > Bacteria > Alphaproteobacteria > Methylobacterium)
Derived from the reference map by orthology, which does not show that the pathway is active here.

Genes
* htpG (M6G65_19805): molecular chaperone HtpG [K04079]
* M6G65_02095: tRNA-Met [K14230]
* M6G65_08525: tRNA-Met [K14230]
* M6G65_08905: tRNA-Ile [K14230]
* M6G65_14110: tRNA-Met [K14230]
* M6G65_22060: tRNA-Ile [K14230]
* M6G65_24510: tRNA-Met [K14230]
* M6G65_27265: tRNA-Met [K14230]
* dnaK (M6G65_28470): molecular chaperone DnaK [K04043]
* groL (M6G65_13645): chaperonin GroEL [K04077; EC 5.6.1.7]
* groL (M6G65_15065): chaperonin GroEL [K04077; EC 5.6.1.7]
* M6G65_10915: gamma-glutamylcyclotransferase [K07232; EC 4.3.2.7]

This pathway is Integrated stress response (ISR) signaling pathway - Methylobacterium tardum.
KEGG pathway mtad04156
Class: Cellular Processes > Cell growth and death
